One subsystem of 16bestgem Undaria pinnatifida, a genome-scale metabolic model of Undaria pinnatifida: 6 reactions and 30 genes.

1. RXN-21730
   D-sedoheptulose 7-phosphate + diphosphate ⇌ D-sedoheptulose 1,7-bisphosphate + phosphate + H+  (cytosol)
   Genes: (UNPIN0379CG0050 and UNPIN0733CG0070) or (UNPIN0003CG0060)

2. Sedoheptulose 1,7-bisphosphate D-glyceraldehyde-3-phosphate-lyase
   D-sedoheptulose 1,7-bisphosphate ⇌ glycerone phosphate + D-erythrose 4-phosphate  (cytosol)
   Genes: (UNPIN1258CG0050 and UNPIN1492CG0040 and UNPIN1159CG0030) or (UNPIN0026CG0150) or (UNPIN0294CG0050) or (UNPIN0211CG0270) or (UNPIN0279CG0180) or (UNPIN0001CG1430) or (UNPIN0059CG0310) or (UNPIN0384CG0130) or (UNPIN2315CG0030) or (UNPIN0348CG0010) or (UNPIN1976CG0010)

3. D-Fructose 6-phosphate:D-glyceraldehyde-3-phosphate glycolaldehyde transferase
   D-erythrose 4-phosphate + D-xylulose 5-phosphate ⇌ β-D-fructofuranose 6-phosphate + D-glyceraldehyde 3-phosphate  (cytosol)
   Genes: (UNPIN0279CG0150) or (UNPIN0354CG0140) or (UNPIN0279CG0040) or (UNPIN0224CG0020) or (UNPIN0439CG0030 and UNPIN0439CG0070)

4. Sedoheptulose-7-phosphate:D-glyceraldehyde-3-phosphate
   D-sedoheptulose 7-phosphate + D-glyceraldehyde 3-phosphate ⇌ D-ribose 5-phosphate + D-xylulose 5-phosphate  (cytosol)
   Genes: (UNPIN0354CG0140) or (UNPIN0279CG0150) or (UNPIN0279CG0040) or (UNPIN0224CG0020) or (UNPIN0439CG0030 and UNPIN0439CG0070)

5. D-Ribose-5-phosphate ketol-isomerase
   D-ribose 5-phosphate ⇌ D-ribulose 5-phosphate  (cytosol)
   Genes: (UNPIN0304CG0130) or (UNPIN0263CG0220) or (UNPIN3097CG0010 and UNPIN0141CG0010) or (UNPIN3097CG0010 and UNPIN0263CG0220 and UNPIN0141CG0010) or (UNPIN0188CG0270)

6. D-Ribulose-5-phosphate 3-epimerase
   D-ribulose 5-phosphate ⇌ D-xylulose 5-phosphate  (cytosol)
   Genes: (UNPIN0331CG0090) or (UNPIN1368CG0010) or (UNPIN0827CG0100) or (UNPIN0827CG0100 and UNPIN0331CG0090)

Genes: UNPIN0354CG0140, UNPIN0279CG0150, UNPIN0279CG0040, UNPIN0224CG0020, UNPIN0439CG0030, UNPIN0439CG0070, UNPIN0304CG0130, UNPIN0263CG0220, UNPIN3097CG0010, UNPIN0141CG0010, UNPIN0188CG0270, UNPIN0331CG0090, UNPIN1368CG0010, UNPIN0827CG0100, UNPIN0379CG0050, UNPIN0733CG0070, UNPIN0003CG0060, UNPIN1258CG0050, UNPIN1492CG0040, UNPIN1159CG0030, UNPIN0026CG0150, UNPIN0294CG0050, UNPIN0211CG0270, UNPIN0279CG0180, UNPIN0001CG1430, UNPIN0059CG0310, UNPIN0384CG0130, UNPIN2315CG0030, UNPIN0348CG0010, UNPIN1976CG0010

Subsystem: pentose phosphate pathway (non-oxidative branch) II